Fatty Acid Degradation in Thermoflexibacter ruber GEY DSM 9560
Subsystem of EMBL GEMs Thermoflexibacter ruber GEY DSM 9560, a genome-scale metabolic model of Thermoflexibacter ruber GEY DSM 9560. It holds 3 reactions and 4 genes.
The model file names no subsystems; reactions are grouped by the subsystem or pathway that their identifiers have in BiGG, VMH, KEGG or MetaCyc, so a group may be only a fragment of its pathway.

1. Acyl-CoA dehydrogenase (butanoyl-CoA), EC 1.3.99.2
   Crotonoyl-CoA + H+ + Nicotinamide adenine dinucleotide - reduced => Butanoyl-CoA + Nicotinamide adenine dinucleotide  (cytosol)
   Genes: WP_091543796.1 or WP_091548673.1 or WP_091549266.1

2. Acyl-CoA dehydrogenase (hexanoyl-CoA), EC 1.3.1.44
   H+ + Trans-Hex-2-enoyl-CoA + Nicotinamide adenine dinucleotide - reduced => Hexanoyl-CoA (n-C6:0CoA) + Nicotinamide adenine dinucleotide  (cytosol)
   Genes: WP_091548673.1 or WP_091549266.1

3. Fatty acid  CoA ligase  tetradecanoate
   ATP + Coenzyme A + Tetradecanoate (n-C14:0) => AMP + Diphosphate + Tetradecanoyl-CoA (n-C14:0CoA)  (cytosol)
   Genes: WP_091548423.1